A KEGG organism pathway
Organism: Pseudomonas bijieensis (Prokaryotes > Bacteria > other Gammaproteobacteria > Pseudomonas)
Genes are placed on KEGG's reference pathway by orthology. The organism may not use every step.

Genes:
- secY (GN234_21490): preprotein translocase subunit SecY [K03076]
- secE (GN234_21325): preprotein translocase subunit SecE [K03073]
- secG (GN234_14015): preprotein translocase subunit SecG [K03075]
- secD (GN234_13240): protein translocase subunit SecD [K03072]
- secF (GN234_13235): protein translocase subunit SecF [K03074]
- yajC (GN234_13245): preprotein translocase subunit YajC [K03210]
- yidC (GN234_18360): membrane protein insertase YidC [K03217]
- secA (GN234_24665): preprotein translocase subunit SecA [K03070; EC 7.4.2.8]
- secB (GN234_16350): protein-export chaperone SecB [K03071]
- ffh (GN234_12990): signal recognition particle protein [K03106; EC 3.6.5.4]
- ffs (GN234_09010): signal recognition particle sRNA small type [K01983]
- ftsY (GN234_20075): signal recognition particle-docking protein FtsY [K03110]
- GN234_16125: twin-arginine translocase TatA/TatE family subunit [K03116]
- tatB (GN234_16130): Sec-independent protein translocase subunit TatB [K03117]
- tatC (GN234_16135): twin-arginine translocase subunit TatC [K03118]
- lepB (GN234_24195): signal peptidase I [K03100; EC 3.4.21.89]
- lspA (GN234_22620): lipoprotein signal peptidase [K03101; EC 3.4.23.36]

Name of this pathway: Protein export - Pseudomonas bijieensis
KEGG pathway pbz03060
Class: Genetic Information Processing > Folding, sorting and degradation

The protein export is the active transport of proteins from the cytoplasm to the exterior of the cell, or to the periplasmic compartment in Gram-negative bacteria. The sec dependent pathway is the general protein export system that transports newly synthesized proteins into or across the cell membrane. The translocation channel is formed from a conserved trimeric membrane protein complex, called the Sec61/SecY complex. The twin-arginine translocation (Tat) pathway is another protein transport system that transports folded proteins in bacteria, archaea, and chloroplasts. Many Tat systems comprise three functionally different membrane proteins, TatA, TatB, and TatC, but TatA and TatE seem to have overlapping functions, with TatA having by far the more important role.
